Organism: Caballeronia mineralivorans PML1(12). Proteins placed by automatic annotation (unreviewed entries).

Member: phenylacetate--CoA ligase (EC 6.2.1.30). Genes: EOS_43115 (A0A0J1CHB7)
  2-phenylacetate + ATP + CoA = phenylacetyl-CoA + AMP + diphosphate [RHEA:20956]

Pathway: phenylacetate degradation (aromatic compound metabolism) in Caballeronia mineralivorans PML1(12).
